MapMan bin: Multi-process regulation > SnRK1-kinase regulatory system > SnRK1-interacting factor (FLZ)
Species: Aegilops tauschii
Database: MapMan bin assignment (PLAZA 5.0)
Identifier: 27.3.3
Parent bin: Multi-process regulation > SnRK1-kinase regulatory system

Genes assigned to this bin (40):
AET0Gv20017700, AET0Gv20018100, AET1Gv20296000, AET2Gv21001700, AET2Gv21001800, AET2Gv21001900, AET2Gv21002100, AET2Gv21002200, AET2Gv21002300, AET2Gv21002400, AET2Gv21002500, AET2Gv21002600, AET2Gv21002700, AET2Gv21002800, AET2Gv21002900, AET2Gv21003000, AET2Gv21003100, AET2Gv21003200, AET2Gv21003300, AET2Gv21003400, AET2Gv21003800, AET2Gv21004200, AET3Gv20259200, AET3Gv20682700, AET4Gv20028400,
AET4Gv20723600, AET5Gv20476800, AET5Gv20526400, AET6Gv20395300, AET6Gv20553600, AET6Gv20671900, AET6Gv20672200, AET6Gv20672400, AET6Gv20739700, AET6Gv20739900, AET6Gv20751100, AET7Gv20132500, AET7Gv20132700, AET7Gv20468500, AET7Gv20941700
